MapMan bin: RNA processing > RNA homeostasis > Exosome complex > associated co-factor activities > Nuclear Exosome Targeting (NEXT) activation complex > component RBM7
Species: Solanum lycopersicum
Database: MapMan bin assignment (MapMan store resource 539)
Identifier: 16.4.2.2.3.2
Parent bin: RNA processing > RNA homeostasis > Exosome complex > associated co-factor activities > Nuclear Exosome Targeting (NEXT) activation complex

Genes assigned to this bin (2):
- Solyc10g081990
- LOC101258326 (uncharacterized LOC101258326)
